A KEGG organism pathway
Organism: Lachnoanaerobaculum gingivalis (Prokaryotes > Bacteria > Clostridia > Lachnoanaerobaculum)
Derived from the reference map by orthology, which does not show that the pathway is active here.

Reaction sequence 1:
1. L-Serine => O-Acetyl-L-serine. L-Serine + Acetyl-CoA <=> O-Acetyl-L-serine + CoA (R00586, EC 2.3.1.30). Catalysed by serine O-acetyltransferase: cysE (QJR73_01210).
2. O-Acetyl-L-serine + Hydrogen sulfide => L-Cysteine. O-Acetyl-L-serine + Hydrogen sulfide <=> L-Cysteine + Acetate (R00897, EC 2.5.1.47). Catalysed by cysteine synthase: cysK (QJR73_07785).

Further reactions:
* Sulfite <=> Hydrogen sulfide. Hydrogen sulfide + 3 NADP+ + 3 H2O <=> Sulfite + 3 NADPH + 3 H+ (R00858, EC 1.8.1.2). Catalysed by anaerobic sulfite reductase subunit C: asrC (QJR73_05320); anaerobic sulfite reductase subunit A: asrA (QJR73_05310); anaerobic sulfite reductase subunit B: asrB (QJR73_05315).
* 3'-Phosphoadenylyl sulfate => Adenylyl sulfate. 3'-Phosphoadenylyl sulfate + H2O <=> Adenylyl sulfate + Orthophosphate (R00508, EC 3.1.3.7). Catalysed by bifunctional oligoribonuclease and PAP phosphatase NrnA: QJR73_08430.
* Sulfite <=> Hydrogen sulfide. Sulfite + 3 NADH + 3 H+ <=> Hydrogen sulfide + 3 NAD+ + 3 H2O (R10146). Catalysed by anaerobic sulfite reductase subunit C: asrC; anaerobic sulfite reductase subunit A: asrA; anaerobic sulfite reductase subunit B: asrB.
* O-Succinyl-L-homoserine + Hydrogen sulfide => Succinate + L-Homocysteine. O-Succinyl-L-homoserine + Hydrogen sulfide <=> L-Homocysteine + Succinate (R01288, EC 2.5.1.48). Catalysed by cystathionine gamma-synthase: QJR73_00625.
* L-Homoserine => O-Succinyl-L-homoserine. Succinyl-CoA + L-Homoserine <=> CoA + O-Succinyl-L-homoserine (R01777, EC 2.3.1.46). Catalysed by homoserine O-succinyltransferase/O-acetyltransferase: metA (QJR73_02105).

Other genes on the map:
* QJR73_00850: ATP-binding cassette domain-containing protein [K15555; EC 7.6.2.14]

This pathway is Sulfur metabolism - Lachnoanaerobaculum gingivalis.
KEGG pathway lgg00920
Class: Metabolism > Energy metabolism

Modules complete in this genome:
* Cysteine biosynthesis, serine => cysteine (M00021)
